Organism: Danio rerio

Receptors in cell-cell communication lists:
1. itga3b: listed by ConnectomeDB2025; inferred from the human pair; PMID 1527019
2. itgav: listed by ConnectomeDB2025; inferred from the human pair; PMID 7797588, 9686320
3. itgb1a: listed by ConnectomeDB2025; inferred from the human pair; PMID 1527019
4. itgb3b: listed by ConnectomeDB2025; inferred from the human pair; PMID 7797588, 8831898, 9686320
5. ptprfb: listed by ConnectomeDB2025; inferred from the human pair; PMID 9647658

Ligand: nid1b